AGORA2 Lactobacillus ruminis ERR2221355: Lysine metabolism
Organism: Lactobacillus ruminis ERR2221355
7 reactions and 3 genes.
Reactions are grouped by the subsystem they have in other AGORA2 strains.

- Water + N6-Acetyl-LL-2,6-diaminoheptanedioate <-> LL-2,6-Diaminoheptanedioate + Acetate in the cytoplasm. N-acetyl-L,L-diaminopimelate deacetylase (EC 3.5.1.47), encoded by ERR2221355.contigs.RAST.CDS.2296.
- LL-2,6-Diaminoheptanedioate <-> meso-2,6-Diaminoheptanedioate in the cytoplasm. diaminopimelate epimerase (EC 5.1.1.7), encoded by ERR2221355.contigs.RAST.CDS.2004.
- meso-2,6-Diaminoheptanedioate + proton -> Carbon dioxide + L-lysine in the cytoplasm. diaminopimelate decarboxylase (EC 4.1.1.20), encoded by ERR2221355.contigs.RAST.CDS.1834.
- L-Aspartate 4-semialdehyde + Pyruvate -> 2,3-Dihydrodipicolinate + 2 Water + proton in the cytoplasm. dihydrodipicolinate synthase (EC 4.3.3.7), no gene assigned.
- 2,3-Dihydrodipicolinate + proton + Nicotinamide adenine dinucleotide phosphate - reduced <-> Nicotinamide adenine dinucleotide phosphate + 2,3,4,5-Tetrahydrodipicolinate in the cytoplasm. Dihydrodipicolinate reductase (NADPH), reversible (EC 1.3.1.26), no gene assigned.
- Water + proton + 2,3,4,5-Tetrahydrodipicolinate -> L-2-Amino-6-oxopimelate in the cytoplasm. 2,3,4,5-Tetrahydrodipicolinate conversion to L-2-Amino-6-oxopimelate (spontaneous), no gene assigned.
- L-2-Amino-6-oxopimelate -> Water + proton + 2,3,4,5-Tetrahydrodipicolinate in the cytoplasm. L-2-Amino-6-oxopimelate conversion to 2,3,4,5-Tetrahydrodipicolinate (spontaneous), no gene assigned.

Genes: ERR2221355.contigs.RAST.CDS.2296, ERR2221355.contigs.RAST.CDS.1834, ERR2221355.contigs.RAST.CDS.2004